# Sulfur relay system - Nocardiopsis changdeensis
KEGG pathway ncg04122
Organism: Nocardiopsis changdeensis (Prokaryotes > Bacteria > Actinomycetota > Nocardiopsis)
The steps and any description are KEGG's general ones. This genome's genes are matched to them by orthology.
Only part of this genome's gene assignments is listed here.
Class: Genetic Information Processing > Folding, sorting and degradation

Ubiquitin and ubiquitin-like proteins (Ubls) are signalling messengers that control many cellular functions, such as cell proliferation, apoptosis, and DNA repair. It is suggested that Ub-protein modification evolved from prokaryotic sulfurtransfer systems. Molybdenum cofactor (Moco) and thiamin are sulfur-containing cofactors whose biosynthesis includes a key sulfur transfer step that uses unique sulfur carrier proteins, MoaD and ThiS. Ubiquitin, MoaD, and ThiS are all structurally related proteins whose C-termini are activated through adenylation by homologous E1-like enzymes. s2T biosynthesis may share similar chemistry with Moco and thiamin synthesis. In Saccharomyces cerevisiae, Urm1 and Uba4 function as part of a ubl protein conjugation system, though they have sequence homology to bacterial sulfur-transfer enzymes and the ability to function in sulfur transfer.

## Interactions and regulation (reference wiring, genes placed by orthology)
KGD84_05555 [iscS] activates KGD84_02905 [TST]/KGD84_27825 [TST].
KGD84_05555 [iscS] activates moeZ.
KGD84_05555 [iscS] activates thiI.

## Genes
mnmA (KGD84_26795): tRNA 2-thiouridine(34) synthase MnmA [K00566; EC 2.8.1.13]
KGD84_02905: sulfurtransferase [K01011; EC 2.8.1.1, 2.8.1.2]
KGD84_27825: sulfurtransferase [K01011; EC 2.8.1.1, 2.8.1.2]
thiI (KGD84_09560): tRNA 4-thiouridine(8) synthase ThiI [K03151; EC 2.8.1.4]
thiS (KGD84_09590): sulfur carrier protein [K03154]
KGD84_05470: molybdenum cofactor biosynthesis protein MoaE [K03635; EC 2.8.1.12]
moaC (KGD84_04210): cyclic pyranopterin monophosphate synthase MoaC [K03637; EC 4.6.1.17]
moaA (KGD84_21500): GTP 3',8-cyclase MoaA [K03639; EC 4.1.99.22]
KGD84_05555: cysteine desulfurase [K04487; EC 2.8.1.7]
KGD84_25555: M67 family metallopeptidase [K21140; EC 3.13.1.6]
moeZ (KGD84_05335): adenylyltransferase\/sulfurtransferase MoeZ [K21147; EC 2.7.7.80, 2.7.7.-, 2.8.1.11, 2.8.1.-]
KGD84_25545: cysteine synthase [K21148; EC 2.5.1.113]
